MIPEP
Organism: Homo sapiens
Evidence: text mining, prediction, high-throughput screens or automatic expansion of pathway diagrams; not curated as such by hand
Identifier: Q99797
Protein name: Mitochondrial intermediate peptidase

Text-mined or predicted regulation:
- AR (Androgen receptor) regulates transcription of MIPEP [HTRIdb, ReMap, DoRothEA confidence D; PMID 20610535]
- Transcription factors without a cited paper, each regulates transcription of MIPEP: CEBPA, E2F4, ESR1, ETS1, GATA2, GATA3, HNF4A, MITF, RUNX1, SOX2, STAT1, TFAP2C [PAZAR, DoRothEA confidence D]; CTCF [ENCODE-proximal, PAZAR, ReMap, DoRothEA confidence B]; ELF1, USF1 [ENCODE-proximal]; FOXA1 [HOCOMOCO, JASPAR, PAZAR, ReMap, DoRothEA confidence B]; FOXO1 [JASPAR, ReMap, DoRothEA confidence C]; POU4F2, RFX1, TCF7, TERF1, TERF2, ZNF217, ZNF750 [ReMap, DoRothEA confidence D]; SP3, TFAP2A [RegNetwork, TRED, DoRothEA confidence D]; TP53 [ARACNe-GTEx, PAZAR, DoRothEA confidence D]